A KEGG organism pathway
Organism: Acinetobacter variabilis (Prokaryotes > Bacteria > other Gammaproteobacteria > Acinetobacter)
Projected from a reference pathway through KEGG orthologs, so not all of it need apply to this organism.

## Reactions
- L-Arginine <=> D-Arginine (R00567, EC 5.1.1.10). Catalysed by amino-acid racemase: alr2 (RYU24_11870).
- L-Alanine <=> D-Alanine (R00401, EC 5.1.1.1). Catalysed by alanine racemase: alr (RYU24_13030), dadX (RYU24_23850).
- D-Alanine => D-Alanyl-D-alanine. ATP + 2 D-Alanine <=> ADP + Orthophosphate + D-Alanyl-D-alanine (R01150, EC 6.3.2.4). Catalysed by D-alanine-D-alanine ligase: ddlB (RYU24_29100).
- L-Glutamine <=> D-Glutamine (R00579, EC 5.1.1.10). Catalysed by amino-acid racemase: alr2.
- D-Glutamine => D-Glutamate. D-Glutamine + H2O <=> D-Glutamate + Ammonia (R01579, EC 3.5.1.2). Catalysed by glutaminase: glsA (RYU24_22390).
- D-Glutamate => UDP-N-acetylmuramoyl-L-alanyl-D-glutamate. ATP + UDP-N-acetylmuramoyl-L-alanine + D-Glutamate <=> ADP + Orthophosphate + UDP-N-acetylmuramoyl-L-alanyl-D-glutamate (R02783, EC 6.3.2.9). Catalysed by UDP-N-acetylmuramoylalanine--D-glutamate ligase: murD (RYU24_02720).
- L-Glutamate <=> D-Glutamate (R00260, EC 5.1.1.3). Catalysed by glutamate racemase: murI (RYU24_27460).
- L-Serine <=> D-Serine (R00589, EC 5.1.1.10). Catalysed by amino-acid racemase: alr2.
- L-Ornithine <=> D-Ornithine (R00672, EC 5.1.1.10). Catalysed by amino-acid racemase: alr2.
- D-Phenylalanine => Phenylpyruvate. D-Phenylalanine + H2O + Quinone <=> Phenylpyruvate + Ammonia + Hydroquinone (R01374, EC 1.4.5.1). Catalysed by D-amino-acid dehydrogenase: dadA3 (RYU24_14720), dadA (RYU24_23860).
- L-Cysteine <=> D-Cysteine (R00903, EC 5.1.1.10). Catalysed by amino-acid racemase: alr2.
- D-Cysteine => Pyruvate. D-Cysteine + H2O <=> Hydrogen sulfide + Ammonia + Pyruvate (R01874, EC 4.4.1.15). Catalysed by D-cysteine desulfhydrase: dcyD (RYU24_07610).
- LL-2,6-Diaminoheptanedioate <=> meso-2,6-Diaminoheptanedioate (R02735, EC 5.1.1.7). Catalysed by diaminopimelate epimerase: dapF (RYU24_09330).
- meso-2,6-Diaminoheptanedioate => L-Lysine. meso-2,6-Diaminoheptanedioate <=> L-Lysine + CO2 (R00451, EC 4.1.1.20). Catalysed by diaminopimelate decarboxylase: lysA (RYU24_09320).
- L-Lysine <=> D-Lysine (R00460, EC 5.1.1.10). Catalysed by amino-acid racemase: alr2.

This pathway is D-Amino acid metabolism - Acinetobacter variabilis.
KEGG pathway avb00470
Class: Metabolism > Metabolism of other amino acids
